Organism: Kineothrix alysoides. Proteins placed by automatic annotation (unreviewed entries).

Sub-pathway: AMP from ADP
Step 1 of 1: adenylate kinase (EC 2.7.4.3). Genes: adk (EDD76_107127, A0A4V2QBW9)
  AMP + ATP = 2 ADP [RHEA:12973]

Sub-pathway: AMP from adenine
Step 1 of 1: adenine phosphoribosyltransferase (EC 2.4.2.7). Genes: apt (EDD76_113150, A0A4V2QBD8)
  AMP + diphosphate = 5-phospho-alpha-D-ribose 1-diphosphate + adenine [RHEA:16609]

Pathway: AMP biosynthesis via salvage pathway (purine metabolism) in Kineothrix alysoides.
